Glycerophospholipid metabolism in Tetragenococcus koreensis NBRC 106072 (part 2 of 2)
Subsystem of AGORA2 Tetragenococcus koreensis NBRC 106072, a genome-scale metabolic model of Tetragenococcus koreensis NBRC 106072, version 2.01. It holds 150 reactions and 18 genes.

77. isotetradecanoyl-CDPdiacylglycerolsn-glycerol-3-phosphate 3-phosphatidyltransferase, EC 2.7.8.5
   CDP-1,2-diisotetradecanoylglycerol (12-methyl-tridecanoyl, iso-C14) + Glycerol 3-phosphate -> CMP + proton + Phosphatidylglycerophosphate (12-methyltridecanoyl, iso-C14)  (cytosol)
   Genes: Tetragenococcus_koreensis_NBRC_106072__.RAST.CDS.245

78. isopentadecanoyl-glycerol-3-phosphate O-acyltransferase, EC 2.3.1.15
   Glycerol 3-phosphate + proton + fa3coa,Iso-C15:0 CoA Isopentadecanoyl-CoA -> 1-isopentadecanoyl-sn-glycerol 3-phosphate (13-methyl-tetradecanoyl, iso-C15) + Coenzyme A  (cytosol)
   Genes: Tetragenococcus_koreensis_NBRC_106072__.RAST.CDS.1252 and Tetragenococcus_koreensis_NBRC_106072__.RAST.CDS.1354

79. isopentadecanoyl-1-acylglycerol-3-phosphate O-acyltransferase, EC 2.3.1.51
   1-isopentadecanoyl-sn-glycerol 3-phosphate (13-methyl-tetradecanoyl, iso-C15) + fa3coa,Iso-C15:0 CoA Isopentadecanoyl-CoA -> Coenzyme A + proton + 1,2-diisopentadecanoyl-sn-glycerol 3-phosphate (13-methyl-tetradecanoyl, iso-C15)  (cytosol)
   Genes: Tetragenococcus_koreensis_NBRC_106072__.RAST.CDS.1488

80. isopentadecanoyl-phosphatidate cytidylyltransferase, EC 2.7.7.41
   CTP + proton + 1,2-diisopentadecanoyl-sn-glycerol 3-phosphate (13-methyl-tetradecanoyl, iso-C15) -> CDP-1,2-diisopentadecanoylglycerol (13-methyl-tetradecanoyl, iso-C15) + Diphosphate  (cytosol)
   Genes: Tetragenococcus_koreensis_NBRC_106072__.RAST.CDS.494

81. isopentadecanoyl-CDPdiacylglycerolsn-glycerol-3-phosphate 3-phosphatidyltransferase, EC 2.7.8.5
   CDP-1,2-diisopentadecanoylglycerol (13-methyl-tetradecanoyl, iso-C15) + Glycerol 3-phosphate -> CMP + proton + Phosphatidylglycerophosphate (13-methyltetradecanoyl, iso-C15)  (cytosol)
   Genes: Tetragenococcus_koreensis_NBRC_106072__.RAST.CDS.245

82. isohexadecanoyl-glycerol-3-phosphate O-acyltransferase, EC 2.3.1.15
   Glycerol 3-phosphate + proton + fa6coa,Iso-C16:0 CoA Isohexadecanoyl-CoA -> 1-isohexadecanoyl-sn-glycerol 3-phosphate (14-methyl-pentadecanoyl, iso-C16) + Coenzyme A  (cytosol)
   Genes: Tetragenococcus_koreensis_NBRC_106072__.RAST.CDS.1354 and Tetragenococcus_koreensis_NBRC_106072__.RAST.CDS.1252

83. isohexadecanoyl-1-acylglycerol-3-phosphate O-acyltransferase, EC 2.3.1.51
   1-isohexadecanoyl-sn-glycerol 3-phosphate (14-methyl-pentadecanoyl, iso-C16) + fa6coa,Iso-C16:0 CoA Isohexadecanoyl-CoA -> Coenzyme A + proton + 1,2-diisohexadecanoyl-sn-glycerol 3-phosphate (14-methyl-pentadecanoyl, iso-C16)  (cytosol)
   Genes: Tetragenococcus_koreensis_NBRC_106072__.RAST.CDS.1488

84. isohexadecanoyl-phosphatidate cytidylyltransferase, EC 2.7.7.41
   CTP + proton + 1,2-diisohexadecanoyl-sn-glycerol 3-phosphate (14-methyl-pentadecanoyl, iso-C16) -> CDP-1,2-diisohexadecanoylglycerol (14-methyl-pentadecanoyl, iso-C16) + Diphosphate  (cytosol)
   Genes: Tetragenococcus_koreensis_NBRC_106072__.RAST.CDS.494

85. isohexadecanoyl-CDPdiacylglycerolsn-glycerol-3-phosphate 3-phosphatidyltransferase, EC 2.7.8.5
   CDP-1,2-diisohexadecanoylglycerol (14-methyl-pentadecanoyl, iso-C16) + Glycerol 3-phosphate -> CMP + proton + Phosphatidylglycerophosphate (14-methylpentadecanoyl, iso-C16)  (cytosol)
   Genes: Tetragenococcus_koreensis_NBRC_106072__.RAST.CDS.245

86. isoheptadecanoyl-glycerol-3-phosphate O-acyltransferase, EC 2.3.1.15
   Glycerol 3-phosphate + fa11coa, Iso-C17:0 CoA Isoheptadecanoyl-CoA -> 1-isoheptadecanoyl-sn-glycerol 3-phosphate (15-methyl-hexadecanoyl, iso-C17) + Coenzyme A  (cytosol)
   Genes: Tetragenococcus_koreensis_NBRC_106072__.RAST.CDS.1354 and Tetragenococcus_koreensis_NBRC_106072__.RAST.CDS.1252

87. isoheptadecanoyl-1-acylglycerol-3-phosphate O-acyltransferase, EC 2.3.1.51
   1-isoheptadecanoyl-sn-glycerol 3-phosphate (15-methyl-hexadecanoyl, iso-C17) + fa11coa, Iso-C17:0 CoA Isoheptadecanoyl-CoA -> Coenzyme A + 1,2-diisoheptadecanoyl-sn-glycerol 3-phosphate (15-methyl-hexadecanoyl, iso-C17)  (cytosol)
   Genes: Tetragenococcus_koreensis_NBRC_106072__.RAST.CDS.1488

88. isoheptadecanoyl-phosphatidate cytidylyltransferase, EC 2.7.7.41
   CTP + proton + 1,2-diisoheptadecanoyl-sn-glycerol 3-phosphate (15-methyl-hexadecanoyl, iso-C17) -> CDP-1,2-diisoheptadecanoylglycerol (15-methyl-hexadecanoyl, iso-C17) + Diphosphate  (cytosol)
   Genes: Tetragenococcus_koreensis_NBRC_106072__.RAST.CDS.494

89. isoheptadecanoyl-CDPdiacylglycerolsn-glycerol-3-phosphate 3-phosphatidyltransferase, EC 2.7.8.5
   CDP-1,2-diisoheptadecanoylglycerol (15-methyl-hexadecanoyl, iso-C17) + Glycerol 3-phosphate -> CMP + proton + Phosphatidylglycerophosphate (15-methyl-hexadecanoyl, iso-C17)  (cytosol)
   Genes: Tetragenococcus_koreensis_NBRC_106072__.RAST.CDS.245

90. isoheptadecanoyl-Phosphatidylglycerophosphate phosphohydrolase, EC 3.1.3.27
   Water + Phosphatidylglycerophosphate (15-methyl-hexadecanoyl, iso-C17) -> Phosphatidylglycerol (15-methyl-hexadecanoyl, iso-C17) + hydrogenphosphate  (cytosol)

91. isoheptadecanoyl-CDPdiacylglycerol-serine O-phosphatidyltransferase, EC 2.7.8.8
   CDP-1,2-diisoheptadecanoylglycerol (15-methyl-hexadecanoyl, iso-C17) + L-serine -> CMP + proton + Phosphatidylserine (15-methyl-hexadecanoyl, iso-C17)  (cytosol)

92. isoheptadecanoyl-phosphatidylserine decarboxylase, EC 4.1.1.65
   proton + Phosphatidylserine (15-methyl-hexadecanoyl, iso-C17) -> Carbon dioxide + Phosphatidylethanolamine (15-methyl-hexadecanoyl, iso-C17)  (cytosol)

93. glycerol-3-phosphate cytidylyltransferase, EC 2.7.7.39
   CTP + Glycerol 3-phosphate + proton -> CDPglycerol + Diphosphate  (cytosol)
   Genes: Tetragenococcus_koreensis_NBRC_106072__.RAST.CDS.1806

94. Glycerol-3-Phosphate Dehydrogenase (NAD), EC 1.1.1.94
   Glycerol 3-phosphate + Nicotinamide adenine dinucleotide <-> Dihydroxyacetone phosphate + proton + Nicotinamide adenine dinucleotide - reduced  (cytosol)
   Genes: Tetragenococcus_koreensis_NBRC_106072__.RAST.CDS.1079

95. glycerol-3-phosphate dehydrogenase (NADP), EC 1.1.1.94
   Glycerol 3-phosphate + Nicotinamide adenine dinucleotide phosphate -> Dihydroxyacetone phosphate + proton + Nicotinamide adenine dinucleotide phosphate - reduced  (cytosol)
   Genes: Tetragenococcus_koreensis_NBRC_106072__.RAST.CDS.1079

96. glycerol 3 phosphate oxidase, EC 1.1.3.21
   Glycerol 3-phosphate + O2 -> Dihydroxyacetone phosphate + Hydrogen peroxide  (cytosol)
   Genes: Tetragenococcus_koreensis_NBRC_106072__.RAST.CDS.367

97. Phosphatidylserine syntase (n-C18:0), EC 2.7.8.8
   CDP-1,2-dioctadecanoylglycerol + L-serine -> CMP + proton + phosphatidylserine (dioctadecanoyl, n-C18:0)  (cytosol)

98. Phosphatidylserine decarboxylase (n-C18:0), EC 4.1.1.65
   proton + phosphatidylserine (dioctadecanoyl, n-C18:0) -> Carbon dioxide + phosphatidylethanolamine (dioctadecanoyl, n-C18:0)  (cytosol)

99. apolipoprotein N acyl transferase, EC 2.3.1.-
   Acetyl-CoA + Water + 2,3,4,5-Tetrahydrodipicolinate <-> N Acetyl L 2 amino 6 oxopimelate + Coenzyme A  (cytosol)
   Genes: Tetragenococcus_koreensis_NBRC_106072__.RAST.CDS.1511

100. diacylglycerol kinase (n-C12:0), EC 2.7.1.107
   1,2-Diacyl-sn-glycerol (didodecanoyl, n-C12:0) + ATP -> ADP + proton + 1,2-didodecanoyl-sn-glycerol 3-phosphate  (cytosol)
   Genes: Tetragenococcus_koreensis_NBRC_106072__.RAST.CDS.1141

101. diacylglycerol kinase (n-C14:0), EC 2.7.1.107
   1,2-Diacyl-sn-glycerol (ditetradecanoyl, n-C14:0) + ATP -> ADP + proton + 1,2-ditetradecanoyl-sn-glycerol 3-phosphate  (cytosol)
   Genes: Tetragenococcus_koreensis_NBRC_106072__.RAST.CDS.1141

102. diacylglycerol kinase (n-C14:1), EC 2.7.1.107
   1,2-Diacyl-sn-glycerol (ditetradec-7-enoyl, n-C14:1) + ATP -> ADP + proton + 1,2-ditetradec-7-enoyl-sn-glycerol 3-phosphate  (cytosol)
   Genes: Tetragenococcus_koreensis_NBRC_106072__.RAST.CDS.1141

103. diacylglycerol kinase (n-C16:0), EC 2.7.1.107
   1,2-Diacyl-sn-glycerol (dihexadecanoyl, n-C16:0) + ATP -> ADP + proton + 1,2-dihexadecanoyl-sn-glycerol 3-phosphate  (cytosol)
   Genes: Tetragenococcus_koreensis_NBRC_106072__.RAST.CDS.1141

104. diacylglycerol kinase (n-C16:1), EC 2.7.1.107
   1,2-Diacyl-sn-glycerol (dihexadec-9-enoyl, n-C16:1) + ATP -> ADP + proton + 1,2-dihexadec-9-enoyl-sn-glycerol 3-phosphate  (cytosol)
   Genes: Tetragenococcus_koreensis_NBRC_106072__.RAST.CDS.1141

105. diacylglycerol kinase (n-C18:0), EC 2.7.1.107
   1,2-Diacyl-sn-glycerol (dioctadecanoyl, n-C18:0) + ATP -> ADP + proton + 1,2-dioctadecanoyl-sn-glycerol 3-phosphate  (cytosol)
   Genes: Tetragenococcus_koreensis_NBRC_106072__.RAST.CDS.1141

106. diacylglycerol kinase (n-C18:1), EC 2.7.1.107
   1,2-Diacyl-sn-glycerol (dioctadec-11-enoyl, n-C18:1) + ATP -> ADP + proton + 1,2-dioctadec-11-enoyl-sn-glycerol 3-phosphate  (cytosol)
   Genes: Tetragenococcus_koreensis_NBRC_106072__.RAST.CDS.1141

107. Glycerophosphodiester Phosphodiesterase (Glycerophosphocholine), EC 3.1.4.2, 3.1.4.46
   sn-Glycero-3-phosphocholine + Water -> Choline + Glycerol 3-phosphate + proton  (cytosol)
   Genes: Tetragenococcus_koreensis_NBRC_106072__.RAST.CDS.2503 or Tetragenococcus_koreensis_NBRC_106072__.RAST.CDS.1940

108. anteisoheptadecanoyl-Diacylglycerol kinase, EC 2.7.1.107
   1,2-Dianteisoheptadecanoyl-sn-glycerol + ATP -> ADP + proton + 1,2-dianteisoheptadecanoyl-sn-glycerol 3-phosphate (14-methyl-hexadecanoyl, anteiso-C17)  (cytosol)
   Genes: Tetragenococcus_koreensis_NBRC_106072__.RAST.CDS.1141

109. anteisopentadecanoyl-Diacylglycerol kinase, EC 2.7.1.107
   1,2-Dianteisopentadecanoyl-sn-glycerol + ATP -> ADP + proton + 1,2-dianteisopentadecanoyl-sn-glycerol 3-phosphate (12-methyl-tetradecanoyl, anteiso-C15)  (cytosol)
   Genes: Tetragenococcus_koreensis_NBRC_106072__.RAST.CDS.1141

110. isoheptadecanoyl-Diacylglycerol kinase, EC 2.7.1.107
   1,2-Diisoheptadecanoyl-sn-glycerol + ATP -> ADP + proton + 1,2-diisoheptadecanoyl-sn-glycerol 3-phosphate (15-methyl-hexadecanoyl, iso-C17)  (cytosol)
   Genes: Tetragenococcus_koreensis_NBRC_106072__.RAST.CDS.1141

111. isohexadecanoyl-Diacylglycerol kinase, EC 2.7.1.107
   1,2-Diisohexadecanoyl-sn-glycerol + ATP -> ADP + proton + 1,2-diisohexadecanoyl-sn-glycerol 3-phosphate (14-methyl-pentadecanoyl, iso-C16)  (cytosol)
   Genes: Tetragenococcus_koreensis_NBRC_106072__.RAST.CDS.1141

112. isopentadecanoyl-Diacylglycerol kinase, EC 2.7.1.107
   1,2-Diisopentadecanoyl-sn-glycerol + ATP -> ADP + proton + 1,2-diisopentadecanoyl-sn-glycerol 3-phosphate (13-methyl-tetradecanoyl, iso-C15)  (cytosol)
   Genes: Tetragenococcus_koreensis_NBRC_106072__.RAST.CDS.1141

113. isotetradecanoyl-Diacylglycerol kinase, EC 2.7.1.107
   1,2-Diisotetradecanoyl-sn-glycerol + ATP -> ADP + proton + 1,2-diisotetradecanoyl-sn-glycerol 3-phosphate (12-methyl-tridecanoyl, iso-C14)  (cytosol)
   Genes: Tetragenococcus_koreensis_NBRC_106072__.RAST.CDS.1141

114. Lysophospholipase L1 (2-acylglycerophosphoethanolamine, n-C12:0), EC 3.1.1.5
   1-Acyl-sn-glycero-3-phosphoethanolamine (n-C12:0) + Water -> laurate + sn-Glycero-3-phosphoethanolamine + proton  (cytosol)
   Genes: Tetragenococcus_koreensis_NBRC_106072__.RAST.CDS.603

115. Glycerophosphodiester phosphodiesterase (Glycerophosphoethanolamine), EC 3.1.4.46
   sn-Glycero-3-phosphoethanolamine + Water -> Ethanolamine + Glycerol 3-phosphate + proton  (cytosol)
   Genes: Tetragenococcus_koreensis_NBRC_106072__.RAST.CDS.2503 or Tetragenococcus_koreensis_NBRC_106072__.RAST.CDS.1940

116. Lysophospholipase L1 (2-acylglycerophosphoethanolamine, n-C14:0), EC 3.1.1.5
   1-Acyl-sn-glycero-3-phosphoethanolamine (n-C14:0) + Water -> sn-Glycero-3-phosphoethanolamine + proton + tetradecanoate (n-C14:0)  (cytosol)
   Genes: Tetragenococcus_koreensis_NBRC_106072__.RAST.CDS.603

117. Lysophospholipase L1 (2-acylglycerophosphoethanolamine, n-C14:1), EC 3.1.1.5
   1-Acyl-sn-glycero-3-phosphoethanolamine (n-C14:1) + Water -> sn-Glycero-3-phosphoethanolamine + proton + tetradecenoate (n-C14:1)  (cytosol)
   Genes: Tetragenococcus_koreensis_NBRC_106072__.RAST.CDS.603

118. Lysophospholipase L1 (2-acylglycerophosphoethanolamine, n-C16:0), EC 3.1.1.5
   1-Acyl-sn-glycero-3-phosphoethanolamine (n-C16:0) + Water -> sn-Glycero-3-phosphoethanolamine + proton + Hexadecanoate (n-C16:0)  (cytosol)
   Genes: Tetragenococcus_koreensis_NBRC_106072__.RAST.CDS.603

119. Lysophospholipase L1 (2-acylglycerophosphoethanolamine, n-C16:1), EC 3.1.1.5
   1-Acyl-sn-glycero-3-phosphoethanolamine (n-C16:1) + Water -> sn-Glycero-3-phosphoethanolamine + proton + Hexadecenoate (n-C16:1)  (cytosol)
   Genes: Tetragenococcus_koreensis_NBRC_106072__.RAST.CDS.603

120. Lysophospholipase L1 (2-acylglycerophosphoethanolamine, n-C18:0), EC 3.1.1.5
   1-Acyl-sn-glycero-3-phosphoethanolamine (n-C18:0) + Water -> sn-Glycero-3-phosphoethanolamine + proton + octadecanoate (n-C18:0)  (cytosol)
   Genes: Tetragenococcus_koreensis_NBRC_106072__.RAST.CDS.603

121. Lysophospholipase L1 (2-acylglycerophosphoethanolamine, n-C18:1), EC 3.1.1.5
   1-Acyl-sn-glycero-3-phosphoethanolamine (n-C18:1) + Water -> sn-Glycero-3-phosphoethanolamine + proton + octadecenoate (n-C18:1)  (cytosol)
   Genes: Tetragenococcus_koreensis_NBRC_106072__.RAST.CDS.603

122. Lysophospholipase L1 (2-acylglycerophosphoglycerol, n-C12:0), EC 3.1.1.5
   1-Acyl-sn-glycero-3-phosphoglycerol (n-C12:0) + Water -> laurate + Glycerophosphoglycerol + proton  (cytosol)
   Genes: Tetragenococcus_koreensis_NBRC_106072__.RAST.CDS.603

123. Glycerophosphodiester phosphodiesterase (Glycerophosphoglycerol), EC 3.1.4.46
   Glycerophosphoglycerol + Water -> Glycerol 3-phosphate + Glycerol + proton  (cytosol)
   Genes: Tetragenococcus_koreensis_NBRC_106072__.RAST.CDS.2503 or Tetragenococcus_koreensis_NBRC_106072__.RAST.CDS.1940

124. Lysophospholipase L1 (2-acylglycerophosphoglycerol, n-C14:0), EC 3.1.1.5
   1-Acyl-sn-glycero-3-phosphoglycerol (n-C14:0) + Water -> Glycerophosphoglycerol + proton + tetradecanoate (n-C14:0)  (cytosol)
   Genes: Tetragenococcus_koreensis_NBRC_106072__.RAST.CDS.603

125. Lysophospholipase L1 (2-acylglycerophosphoglycerol, n-C14:1), EC 3.1.1.5
   1-Acyl-sn-glycero-3-phosphoglycerol (n-C14:1) + Water -> Glycerophosphoglycerol + proton + tetradecenoate (n-C14:1)  (cytosol)
   Genes: Tetragenococcus_koreensis_NBRC_106072__.RAST.CDS.603

126. Lysophospholipase L1 (2-acylglycerophosphoglycerol, n-C16:0), EC 3.1.1.5
   1-Acyl-sn-glycero-3-phosphoglycerol (n-C16:0) + Water -> Glycerophosphoglycerol + proton + Hexadecanoate (n-C16:0)  (cytosol)
   Genes: Tetragenococcus_koreensis_NBRC_106072__.RAST.CDS.603

127. Lysophospholipase L1 (2-acylglycerophosphoglycerol, n-C16:1), EC 3.1.1.5
   1-Acyl-sn-glycero-3-phosphoglycerol (n-C16:1) + Water -> Glycerophosphoglycerol + proton + Hexadecenoate (n-C16:1)  (cytosol)
   Genes: Tetragenococcus_koreensis_NBRC_106072__.RAST.CDS.603

128. Lysophospholipase L1 (2-acylglycerophosphoglycerol, n-C18:0), EC 3.1.1.5
   1-Acyl-sn-glycero-3-phosphoglycerol (n-C18:0) + Water -> Glycerophosphoglycerol + proton + octadecanoate (n-C18:0)  (cytosol)
   Genes: Tetragenococcus_koreensis_NBRC_106072__.RAST.CDS.603

129. Lysophospholipase L1 (2-acylglycerophosphoglycerol, n-C18:1), EC 3.1.1.5
   1-Acyl-sn-glycero-3-phosphoglycerol (n-C18:1) + Water -> Glycerophosphoglycerol + proton + octadecenoate (n-C18:1)  (cytosol)
   Genes: Tetragenococcus_koreensis_NBRC_106072__.RAST.CDS.603

130. Lysophospholipase L2 (2-acylglycerophosphotidate, n-C12:0), EC 3.1.1.5
   2-dodecanoyl-sn-glycerol 3-phosphate + Water -> laurate + Glycerol 3-phosphate + 2 proton  (cytosol)
   Genes: Tetragenococcus_koreensis_NBRC_106072__.RAST.CDS.603

131. Lysophospholipase L2 (2-acylglycerophosphotidate, n-C14:0), EC 3.1.1.5
   2-tetradecanoyl-sn-glycerol 3-phosphate + Water -> Glycerol 3-phosphate + 2 proton + tetradecanoate (n-C14:0)  (cytosol)
   Genes: Tetragenococcus_koreensis_NBRC_106072__.RAST.CDS.603

132. Lysophospholipase L2 (2-acylglycerophosphotidate, n-C14:1), EC 3.1.1.5
   2-tetradec-7-enoyl-sn-glycerol 3-phosphate + Water -> Glycerol 3-phosphate + 2 proton + tetradecenoate (n-C14:1)  (cytosol)
   Genes: Tetragenococcus_koreensis_NBRC_106072__.RAST.CDS.603

133. Lysophospholipase L2 (2-acylglycerophosphotidate, n-C16:0), EC 3.1.1.5
   2-hexadecanoyl-sn-glycerol 3-phosphate + Water -> Glycerol 3-phosphate + 2 proton + Hexadecanoate (n-C16:0)  (cytosol)
   Genes: Tetragenococcus_koreensis_NBRC_106072__.RAST.CDS.603

134. Lysophospholipase L2 (2-acylglycerophosphotidate, n-C16:1), EC 3.1.1.5
   2-hexadec-9-enoyl-sn-glycerol 3-phosphate + Water -> Glycerol 3-phosphate + 2 proton + Hexadecenoate (n-C16:1)  (cytosol)
   Genes: Tetragenococcus_koreensis_NBRC_106072__.RAST.CDS.603

135. Lysophospholipase L2 (2-acylglycerophosphotidate, n-C18:0), EC 3.1.1.5
   2-octadecanoyl-sn-glycerol 3-phosphate + Water -> Glycerol 3-phosphate + 2 proton + octadecanoate (n-C18:0)  (cytosol)
   Genes: Tetragenococcus_koreensis_NBRC_106072__.RAST.CDS.603

136. Lysophospholipase L2 (2-acylglycerophosphotidate, n-C18:1), EC 3.1.1.5
   2-octadec-11-enoyl-sn-glycerol 3-phosphate + Water -> Glycerol 3-phosphate + 2 proton + octadecenoate (n-C18:1)  (cytosol)
   Genes: Tetragenococcus_koreensis_NBRC_106072__.RAST.CDS.603

137. Lysophospholipase L2 (2-acylglycerophosphoethanolamine, n-C12:0), EC 3.1.1.5
   2-Acyl-sn-glycero-3-phosphoethanolamine (n-C12:0) + Water -> laurate + sn-Glycero-3-phosphoethanolamine + proton  (cytosol)
   Genes: Tetragenococcus_koreensis_NBRC_106072__.RAST.CDS.603

138. Lysophospholipase L2 (2-acylglycerophosphoethanolamine, n-C14:0), EC 3.1.1.5
   2-Acyl-sn-glycero-3-phosphoethanolamine (n-C14:0) + Water -> sn-Glycero-3-phosphoethanolamine + proton + tetradecanoate (n-C14:0)  (cytosol)
   Genes: Tetragenococcus_koreensis_NBRC_106072__.RAST.CDS.603

139. Lysophospholipase L2 (2-acylglycerophosphoethanolamine, n-C14:1), EC 3.1.1.5
   2-Acyl-sn-glycero-3-phosphoethanolamine (n-C14:1) + Water -> sn-Glycero-3-phosphoethanolamine + proton + tetradecenoate (n-C14:1)  (cytosol)
   Genes: Tetragenococcus_koreensis_NBRC_106072__.RAST.CDS.603

140. Lysophospholipase L2 (2-acylglycerophosphoethanolamine, n-C16:0), EC 3.1.1.5
   2-Acyl-sn-glycero-3-phosphoethanolamine (n-C16:0) + Water -> sn-Glycero-3-phosphoethanolamine + proton + Hexadecanoate (n-C16:0)  (cytosol)
   Genes: Tetragenococcus_koreensis_NBRC_106072__.RAST.CDS.603

141. Lysophospholipase L2 (2-acylglycerophosphoethanolamine, n-C16:1), EC 3.1.1.5
   2-Acyl-sn-glycero-3-phosphoethanolamine (n-C16:1) + Water -> sn-Glycero-3-phosphoethanolamine + proton + Hexadecenoate (n-C16:1)  (cytosol)
   Genes: Tetragenococcus_koreensis_NBRC_106072__.RAST.CDS.603

142. Lysophospholipase L2 (2-acylglycerophosphoethanolamine, n-C18:0), EC 3.1.1.5
   2-Acyl-sn-glycero-3-phosphoethanolamine (n-C18:0) + Water -> sn-Glycero-3-phosphoethanolamine + proton + octadecanoate (n-C18:0)  (cytosol)
   Genes: Tetragenococcus_koreensis_NBRC_106072__.RAST.CDS.603

143. Lysophospholipase L2 (2-acylglycerophosphoethanolamine, n-C18:1), EC 3.1.1.5
   2-Acyl-sn-glycero-3-phosphoethanolamine (n-C18:1) + Water -> sn-Glycero-3-phosphoethanolamine + proton + octadecenoate (n-C18:1)  (cytosol)
   Genes: Tetragenococcus_koreensis_NBRC_106072__.RAST.CDS.603

144. Lysophospholipase L2 (2-acylglycerophosphoglycerol, n-C12:0), EC 3.1.1.5
   2-Acyl-sn-glycero-3-phosphoglycerol (n-C12:0) + Water -> laurate + Glycerophosphoglycerol + proton  (cytosol)
   Genes: Tetragenococcus_koreensis_NBRC_106072__.RAST.CDS.603

145. Lysophospholipase L2 (2-acylglycerophosphoglycerol, n-C14:0), EC 3.1.1.5
   2-Acyl-sn-glycero-3-phosphoglycerol (n-C14:0) + Water -> Glycerophosphoglycerol + proton + tetradecanoate (n-C14:0)  (cytosol)
   Genes: Tetragenococcus_koreensis_NBRC_106072__.RAST.CDS.603

146. Lysophospholipase L2 (2-acylglycerophosphoglycerol, n-C14:1), EC 3.1.1.5
   2-Acyl-sn-glycero-3-phosphoglycerol (n-C14:1) + Water -> Glycerophosphoglycerol + proton + tetradecenoate (n-C14:1)  (cytosol)
   Genes: Tetragenococcus_koreensis_NBRC_106072__.RAST.CDS.603

147. Lysophospholipase L2 (2-acylglycerophosphoglycerol, n-C16:0), EC 3.1.1.5
   2-Acyl-sn-glycero-3-phosphoglycerol (n-C16:0) + Water -> Glycerophosphoglycerol + proton + Hexadecanoate (n-C16:0)  (cytosol)
   Genes: Tetragenococcus_koreensis_NBRC_106072__.RAST.CDS.603

148. Lysophospholipase L2 (2-acylglycerophosphoglycerol, n-C16:1), EC 3.1.1.5
   2-Acyl-sn-glycero-3-phosphoglycerol (n-C16:1) + Water -> Glycerophosphoglycerol + proton + Hexadecenoate (n-C16:1)  (cytosol)
   Genes: Tetragenococcus_koreensis_NBRC_106072__.RAST.CDS.603

149. Lysophospholipase L2 (2-acylglycerophosphoglycerol, n-C18:0), EC 3.1.1.5
   2-Acyl-sn-glycero-3-phosphoglycerol (n-C18:0) + Water -> Glycerophosphoglycerol + proton + octadecanoate (n-C18:0)  (cytosol)
   Genes: Tetragenococcus_koreensis_NBRC_106072__.RAST.CDS.603

150. Lysophospholipase L2 (2-acylglycerophosphoglycerol, n-C18:1), EC 3.1.1.5
   2-Acyl-sn-glycero-3-phosphoglycerol (n-C18:1) + Water -> Glycerophosphoglycerol + proton + octadecenoate (n-C18:1)  (cytosol)
   Genes: Tetragenococcus_koreensis_NBRC_106072__.RAST.CDS.603